Protein homeostasis > ubiquitin-proteasome system > membrane-associated protein degradation > ER-associated protein degradation (ERAD) > substrate processing > deubiquinating protease (OTU1)
Populus trichocarpa, MapMan bin assignment (PLAZA 5.0)

Identifier: 19.2.4.2.3.3
Parent bin: Protein homeostasis > ubiquitin-proteasome system > membrane-associated protein degradation > ER-associated protein degradation (ERAD) > substrate processing

Genes assigned to this bin (2):
- LOC7496530 (OVARIAN TUMOR DOMAIN-containing deubiquitinating enzyme 1)
- LOC7482821 (OVARIAN TUMOR DOMAIN-containing deubiquitinating enzyme 1)
